7,8-dihydroneopterin triphosphate biosynthesis in Adlercreutzia muris

Class: Cofactor biosynthesis. Proteins placed by automatic annotation (unreviewed entries).

Sub-pathway: 7,8-dihydroneopterin triphosphate from GTP
Step 1 of 1: GTP cyclohydrolase I (EC 3.5.4.16). Genes: folE (F8D48_05500, A0A7C8FVW3)
  GTP + H2O = 7,8-dihydroneopterin 3'-triphosphate + formate + H(+) [RHEA:17473]
